AGORA2 Bifidobacterium adolescentis ERR2230077: Valine, leucine, and isoleucine metabolism
Organism: Bifidobacterium adolescentis ERR2230077
20 reactions and 11 genes.

- (R)-2,3-Dihydroxy-3-methylpentanoate + Nicotinamide adenine dinucleotide phosphate ⇌ (R)-3-Hydroxy-3-methyl-2-oxopentanoate + proton + Nicotinamide adenine dinucleotide phosphate - reduced in the cytosol. (R)-2,3-Dihydroxy-3-methylpentanoate:NADP+ oxidoreductase (EC 1.1.1.86), encoded by ERR2230077.contigs.RAST.CDS.803 or ERR2230077.contigs.RAST.CDS.802. MetaNetX MNXR83171.
- (S)-2-Aceto-2-hydroxybutanoate ⇌ (R)-3-Hydroxy-3-methyl-2-oxopentanoate in the cytosol. (S)-2-Aceto-2-hydroxybutanoate isomerase (EC 1.1.1.86, 5.4.99.3), encoded by ERR2230077.contigs.RAST.CDS.802 or ERR2230077.contigs.RAST.CDS.803. MetaNetX MNXR76597.
- (R)-2,3-Dihydroxy-3-methylbutanoate → 3-methyl-2-oxobutanoate + Water in the cytosol. dihydroxy-acid dehydratase (2,3-dihydroxy-3-methylbutanoate) (EC 4.2.1.9), encoded by ERR2230077.contigs.RAST.CDS.1313. MetaNetX MNXR68691.
- 3-Carboxy-3-hydroxy-4-methylpentanoate + Coenzyme A + proton ⇌ 3-methyl-2-oxobutanoate + Acetyl-CoA + Water in the cytosol. 3-methyl-2-oxobutanoate synthase (EC 2.3.3.13, 4.1.3.12), encoded by ERR2230077.contigs.RAST.CDS.902. MetaNetX MNXR3135.
- 2-Oxoglutarate + L-valine ⇌ 3-methyl-2-oxobutanoate + L-glutamate in the cytosol. Valine Transaminase (EC 2.6.1.42, 2.6.1.6), encoded by ERR2230077.contigs.RAST.CDS.1557. KEGG R01214; MetaNetX MNXR96230.
- Pyruvate + L-valine ⇌ 3-methyl-2-oxobutanoate + L-alanine in the cytosol. Valine-pyruvate aminotransferase, reversible (EC 2.6.1.66), encoded by ERR2230077.contigs.RAST.CDS.390. MetaNetX MNXR5342.
- 2-Oxoglutarate + L-isoleucine ⇌ 3-methyl-2-oxopentanoate + L-glutamate in the cytosol. Isoleucine Transaminase (EC 2.6.1.42), encoded by ERR2230077.contigs.RAST.CDS.1557. Rhea 24804; KEGG R02199; MetaNetX MNXR96228.
- 3-methyl-2-oxopentanoate + Coenzyme A + Nicotinamide adenine dinucleotide → 2-methylbutanoyl-CoA(4-) + Carbon dioxide + Nicotinamide adenine dinucleotide - reduced in the cytosol. 2-oxoisovalerate dehydrogenase (acylating; 3-methyl-2-oxopentanoate) (EC 1.2.1.25), no gene assigned. MetaNetX MNXR79602.
- 2-Oxoglutarate + L-leucine ⇌ 4-methyl-2-oxopentanoate + L-glutamate in the cytosol. Leucine Transaminase (EC 2.6.1.42, 2.6.1.6, 2.6.1.67), encoded by ERR2230077.contigs.RAST.CDS.1557. Rhea 18324; KEGG R01090; MetaNetX MNXR96229.
- 4-methyl-2-oxopentanoate + Coenzyme A + Nicotinamide adenine dinucleotide ⇌ Carbon dioxide + Isovaleryl-CoA + Nicotinamide adenine dinucleotide - reduced in the cytosol. 2-oxoisovalerate dehydrogenase (acylating; 4-methyl-2-oxopentaoate) (EC 1.2.1.25), no gene assigned. MetaNetX MNXR3955.
- (R)-2,3-Dihydroxy-3-methylpentanoate → 3-methyl-2-oxopentanoate + Water in the cytosol. Dihydroxy-acid dehydratase (2,3-dihydroxy-3-methylpentanoate) (EC 4.2.1.9), encoded by ERR2230077.contigs.RAST.CDS.1313. MetaNetX MNXR79704.
- 3-Carboxy-2-hydroxy-4-methylpentanoate + Nicotinamide adenine dinucleotide ⇌ 3-Carboxy-4-methyl-2-oxopentanoate + proton + Nicotinamide adenine dinucleotide - reduced in the cytosol. 3-isopropylmalate dehydrogenase (EC 1.1.1.85), encoded by ERR2230077.contigs.RAST.CDS.219. MetaNetX MNXR3132.
- 3-Carboxy-2-hydroxy-4-methylpentanoate ⇌ 2-Isopropylmaleate + Water in the cytosol. 3-isopropylmalate dehydratase (EC 4.2.1.33), encoded by ERR2230077.contigs.RAST.CDS.939 or ERR2230077.contigs.RAST.CDS.938 or (ERR2230077.contigs.RAST.CDS.938 and ERR2230077.contigs.RAST.CDS.939). MetaNetX MNXR3134.
- 2-Isopropylmaleate + Water ⇌ 3-Carboxy-3-hydroxy-4-methylpentanoate in the cytosol. 2-isopropylmalate hydratase (EC 4.2.1.33), encoded by ERR2230077.contigs.RAST.CDS.939 or ERR2230077.contigs.RAST.CDS.938 or (ERR2230077.contigs.RAST.CDS.938 and ERR2230077.contigs.RAST.CDS.939). MetaNetX MNXR3133.
- (R)-2,3-Dihydroxy-3-methylbutanoate + Nicotinamide adenine dinucleotide phosphate ⇌ (S)-2-Acetolactate + proton + Nicotinamide adenine dinucleotide phosphate - reduced in the cytosol. ketol-acid reductoisomerase (2,3-dihydroxy-3-methylbutanoate) (EC 1.1.1.86), encoded by ERR2230077.contigs.RAST.CDS.803 or ERR2230077.contigs.RAST.CDS.802. MetaNetX MNXR69294.
- (S)-2-Acetolactate + Thiamine diphosphate ⇌ Hydroxy ethyl Thiamin diphosphate + Pyruvate in the cytosol. 2-Acetolactate pyruvate-lyase (carboxylating) (EC 2.2.1.6), encoded by ERR2230077.contigs.RAST.CDS.983 and ERR2230077.contigs.RAST.CDS.984. MetaNetX MNXR70454.
- 2-Oxobutanoate + Hydroxy ethyl Thiamin diphosphate ⇌ (S)-2-Aceto-2-hydroxybutanoate + Thiamine diphosphate in the cytosol. (S)-2-Aceto-2-hydroxybutanoate pyruvate-lyase (carboxylating) (EC 2.2.1.6), encoded by ERR2230077.contigs.RAST.CDS.984 and ERR2230077.contigs.RAST.CDS.983. MetaNetX MNXR79679.
- proton + Pyruvate + Thiamine diphosphate → Carbon dioxide + Hydroxy ethyl Thiamin diphosphate in the cytosol. pyruvatethiamin diphosphate acetaldehydetransferase (EC 2.2.1.6), encoded by ERR2230077.contigs.RAST.CDS.984 and ERR2230077.contigs.RAST.CDS.983. MetaNetX MNXR73600.
- (S)-2-Acetolactate ⇌ 2-Oxo-3-hydroxyisovalerate in the cytosol. (S)-2-Acetolactate isomerase (EC 5.4.99.3, 1.1.1.86), encoded by ERR2230077.contigs.RAST.CDS.803 or ERR2230077.contigs.RAST.CDS.802. MetaNetX MNXR74397.
- (R)-2,3-Dihydroxy-3-methylbutanoate + Nicotinamide adenine dinucleotide phosphate ⇌ 2-Oxo-3-hydroxyisovalerate + proton + Nicotinamide adenine dinucleotide phosphate - reduced in the cytosol. ketol-acid reductoisomerase (2,3-dihydroxy-3-methylbutanoate) (EC 1.1.1.86), encoded by ERR2230077.contigs.RAST.CDS.803 or ERR2230077.contigs.RAST.CDS.802. MetaNetX MNXR74267.

Genes: ERR2230077.contigs.RAST.CDS.803, ERR2230077.contigs.RAST.CDS.802, ERR2230077.contigs.RAST.CDS.902, ERR2230077.contigs.RAST.CDS.984, ERR2230077.contigs.RAST.CDS.983, ERR2230077.contigs.RAST.CDS.1313, ERR2230077.contigs.RAST.CDS.1557, ERR2230077.contigs.RAST.CDS.219, ERR2230077.contigs.RAST.CDS.939, ERR2230077.contigs.RAST.CDS.938, ERR2230077.contigs.RAST.CDS.390